Organism: Avibacterium volantium. Proteins placed by automatic annotation (unreviewed entries).

Member: tRNA (guanine(46)-N(7))-methyltransferase (EC 2.1.1.33). Genes: trmB (NCTC3438_00398, A0A3S5DJ65)
  guanosine(46) in tRNA + S-adenosyl-L-methionine = N(7)-methylguanosine(46) in tRNA + S-adenosyl-L-homocysteine [RHEA:42708]

Pathway: N(7)-methylguanine-tRNA biosynthesis (trna modification) in Avibacterium volantium.
